N(7)-methylguanine-tRNA biosynthesis in Helicobacter brantae

Class: tRNA modification. Proteins placed by automatic annotation (unreviewed entries).

Member: tRNA (guanine(46)-N(7))-methyltransferase (EC 2.1.1.33). Genes: trmB (CQA58_03465, A0A3D8J1C9)
  guanosine(46) in tRNA + S-adenosyl-L-methionine = N(7)-methylguanosine(46) in tRNA + S-adenosyl-L-homocysteine [RHEA:42708]
